Organism: Cellulophaga algicola DSM 14237. Proteins placed by automatic annotation (unreviewed entries).

Sub-pathway: D-alanine from L-alanine
Step 1 of 1: alanine racemase (EC 5.1.1.1). Genes: Celal_1322 (E6X838)
  L-alanine = D-alanine [RHEA:20249]

Pathway: D-alanine biosynthesis (amino-acid biosynthesis) in Cellulophaga algicola DSM 14237.
